# Limonene and pinene degradation - Pontimonas salivibrio
KEGG pathway psai00903
Organism: Pontimonas salivibrio (Prokaryotes > Bacteria > Actinomycetota > Pontimonas)
Derived from the reference map by orthology, which does not show that the pathway is active here.
Only part of this genome's gene assignments is listed here.
Class: Metabolism > Metabolism of terpenoids and polyketides

Reactions:
- Perillyl aldehyde => Perillic acid. Perillyl aldehyde + H2O + NAD+ <=> Perillic acid + NADH + H+ (R06366, EC 1.2.1.3). Catalysed by aldehyde dehydrogenase (NAD+): C3B54_11803.
